# Solute transport > carrier-mediated transport > MOP superfamily

Organism: Calamus simplicifolius
Source: MapMan bin assignment (PLAZA 5.0)

Solute transport > carrier-mediated transport > MOP superfamily > MATE family (76):
CALSI_Maker00051079, CALSI_Maker00022750, CALSI_Maker00043770, CALSI_Maker00012045, CALSI_Maker00041665, CALSI_Maker00038303, CALSI_Maker00019812, CALSI_Maker00041981, CALSI_Maker00027281, CALSI_Maker00027222, CALSI_Maker00029882, CALSI_Maker00029342, CALSI_Maker00041666, CALSI_Maker00009931, CALSI_Maker00037660, CALSI_Maker00049903, CALSI_Maker00011437, CALSI_Maker00002883, CALSI_Maker00005421, CALSI_Maker00029322, CALSI_Maker00008692, CALSI_Maker00023683, CALSI_Maker00011430, CALSI_Maker00018225, CALSI_Maker00048835,
CALSI_Maker00036635, CALSI_Maker00011426, CALSI_Maker00011783, CALSI_Maker00030868, CALSI_Maker00030124, CALSI_Maker00031639, CALSI_Maker00009704, CALSI_Maker00027208, CALSI_Maker00009633, CALSI_Maker00008690, CALSI_Maker00009323, CALSI_Maker00010419, CALSI_Maker00031246, CALSI_Maker00022756, CALSI_Maker00011425, CALSI_Maker00006083, CALSI_Maker00001453, CALSI_Maker00002886, CALSI_Maker00038526, CALSI_Maker00046668, CALSI_Maker00008746, CALSI_Maker00001905, CALSI_Maker00001910, CALSI_Maker00034918, CALSI_Maker00047488,
CALSI_Maker00038258, CALSI_Maker00016923, CALSI_Maker00009963, CALSI_Maker00049080, CALSI_Maker00022772, CALSI_Maker00002887, CALSI_Maker00009086, CALSI_Maker00022758, CALSI_Maker00000306, CALSI_Maker00019829, CALSI_Maker00022893, CALSI_Maker00028246, CALSI_Maker00036569, CALSI_Maker00041866, CALSI_Maker00029324, CALSI_Maker00001206, CALSI_Maker00036106, CALSI_Maker00028942, CALSI_Maker00028279, CALSI_Maker00022902, CALSI_Maker00002222, CALSI_Maker00026512, CALSI_Maker00001904, CALSI_Maker00046124, CALSI_Maker00000310,
CALSI_Maker00022755

Solute transport > carrier-mediated transport > MOP superfamily > lipid-linked oligosaccharide transporter (RFT) (2):
CALSI_Maker00002536, CALSI_Maker00002540

Identifier: 24.2.4
Parent bin: Solute transport > carrier-mediated transport
Child terms with annotated genes: Solute transport > carrier-mediated transport > MOP superfamily > MATE family (76); Solute transport > carrier-mediated transport > MOP superfamily > lipid-linked oligosaccharide transporter (RFT) (2)
